Peptidoglycan biosynthesis in Bythopirellula polymerisocia

Class: Cell wall biogenesis. Proteins placed by automatic annotation (unreviewed entries).

Member: UDP-N-acetylmuramate dehydrogenase (EC 1.3.1.98). Genes: murB (Pla144_47510, A0A5C6CBP2)
  UDP-N-acetyl-alpha-D-muramate + NADP(+) = UDP-N-acetyl-3-O-(1-carboxyvinyl)-alpha-D-glucosamine + NADPH + H(+) [RHEA:12248]
Member: undecaprenyldiphospho-muramoylpentapeptide beta-N-acetylglucosaminyltransferase (EC 2.4.1.227). Genes: murG (Pla144_28010, A0A5C6CQ29)
  di-trans,octa-cis-undecaprenyl diphospho-N-acetyl-alpha-D-muramoyl-L-alanyl-D-glutamyl-meso-2,6-diaminopimeloyl-D-alanyl-D-alanine + UDP-N-acetyl-alpha-D-glucosamine = di-trans,octa-cis-undecaprenyl diphospho-[N-acetyl-alpha-D-glucosaminyl-(1->4)]-N-acetyl-alpha-D-muramoyl-L-alanyl-D-glutamyl-meso-2,6-diaminopimeloyl-D-alanyl-D-alanine + UDP + H(+) [RHEA:31227]
